RNA biosynthesis > transcriptional regulation > transcription factor (PLATZ)
Miscanthus sinensis, MapMan bin assignment (PLAZA 5.0)

Identifier: 15.5.41
Parent bin: RNA biosynthesis > transcriptional regulation

Genes assigned to this bin (37):
Misin18G219800 Misin19G189700 Misin02G316700 Misin08G095700 Misin01G288800 Misin12G217200 Misin14G065700 Misin19G014800 Misin08G095800 Misin07G343900 Misin02G372300 Misin07G075400 MisinT257100 Misin07G452100 Misin02G302200 Misin11G068800 Misin06G178100 Misin07G272500 Misin01G174600 Misin08G065700 Misin07G065500 Misin19G270400 Misin08G095500 Misin08G246300 Misin01G334900
Misin07G433300 Misin13G146200 Misin15G081300 Misin05G181600 Misin11G201900 Misin14G064800 Misin02G263200 Misin18G196900 MisinT117100 Misin07G055800 Misin19G218800 Misin19G269900
